EMBL GEMs Oceanicella actignis CGMCC 1 10808: Alanine and Aspartate Metabolism
Organism: Oceanicella actignis CGMCC 1 10808
4 reactions and 7 genes.
The model file names no subsystems; reactions are grouped by the subsystem or pathway that their identifiers have in BiGG, VMH, KEGG or MetaCyc, so a group may be only a fragment of its pathway.

1. Alanine racemase (ALAR), EC 5.1.1.1
   L-Alanine <=> D-Alanine  (cytosol)
   Genes: WP_072745786.1

2. L-alanine transaminase (ALATA_L), EC 2.6.1.2
   2-Oxoglutarate + L-Alanine <=> L-Glutamate + Pyruvate  (cytosol)
   Genes: WP_072746689.1

3. Aspartate transaminase (ASPTA), EC 2.6.1.1
   2-Oxoglutarate + L-Aspartate <=> L-Glutamate + Oxaloacetate  (cytosol)
   Genes: WP_072745838.1 or WP_072747303.1 or WP_072747543.1 or WP_072748237.1

4. L-aspartate oxidase (ASPO1), EC 1.4.3.2
   L-Aspartate + H2O + O2 => Hydrogen peroxide + Ammonium + Oxaloacetate  (cytosol)
   Genes: WP_072748458.1